MapMan bin: Amino acid metabolism > biosynthesis > glutamate family > glutamate-derived amino acids > proline > main pathway > pyrroline-5-carboxylate reductase
Species: Triticum dicoccoides
Database: MapMan bin assignment (PLAZA 5.0)
Identifier: 4.1.1.1.4.1.2
Parent bin: Amino acid metabolism > biosynthesis > glutamate family > glutamate-derived amino acids > proline > main pathway

Genes assigned to this bin (2):
- TRIDC3AG068860
- TRIDC3BG078060
